Vesicle trafficking > post-Golgi trafficking > vesicle tethering > RAB5-RAB7-dependent pathway > MON1-CCZ1 RAB7 nucleotide exchange factor complex
Lolium perenne, MapMan bin assignment (PLAZA 5.0)

Identifier: 22.3.4.5.5
Parent bin: Vesicle trafficking > post-Golgi trafficking > vesicle tethering > RAB5-RAB7-dependent pathway
Child terms with annotated genes: Vesicle trafficking > post-Golgi trafficking > vesicle tethering > RAB5-RAB7-dependent pathway > MON1-CCZ1 RAB7 nucleotide exchange factor complex > component MON1/SAND (1); Vesicle trafficking > post-Golgi trafficking > vesicle tethering > RAB5-RAB7-dependent pathway > MON1-CCZ1 RAB7 nucleotide exchange factor complex > component CCZ1 (1)

Vesicle trafficking > post-Golgi trafficking > vesicle tethering > RAB5-RAB7-dependent pathway > MON1-CCZ1 RAB7 nucleotide exchange factor complex > component MON1/SAND (1):
V3.Lp_chr3_0G25984

Vesicle trafficking > post-Golgi trafficking > vesicle tethering > RAB5-RAB7-dependent pathway > MON1-CCZ1 RAB7 nucleotide exchange factor complex > component CCZ1 (1):
- V3.Lp_chr7_0.1G5654
